Gluconeogenesis in Mobiluncus holmesii ATCC 35242

Class: Carbohydrate biosynthesis. Proteins placed by automatic annotation (unreviewed entries).

Member: phosphoenolpyruvate carboxykinase (GTP) (EC 4.1.1.32). Genes: pckG (HMPREF0576_1500, E6M5B0)
  oxaloacetate + GTP = phosphoenolpyruvate + GDP + CO2 [RHEA:10388]
Member: glucose-6-phosphate isomerase (EC 5.3.1.9). Genes: pgi (HMPREF0576_0204, E6M1X9)
  alpha-D-glucose 6-phosphate = beta-D-fructose 6-phosphate [RHEA:11816]
Member: triose-phosphate isomerase (EC 5.3.1.1). Genes: tpiA (HMPREF0576_0732, E6M327)
  D-glyceraldehyde 3-phosphate = dihydroxyacetone phosphate [RHEA:18585]
